Organism: Waddlia chondrophila WSU 86-1044, genome GCF_000092785.1 (Chlamydiota); 10 of 21 orthologous groups of one pathway present.

- TufA, Translation elongation factor EF-Tu, a GTPase (COG0050): WCW_RS02790 (WP_013181678.1, 394 aa)
- Pth, Peptidyl-tRNA hydrolase (COG0193; EC 3.1.1.29): WCW_RS03935 (WP_013181900.1, 206 aa)
  an N-acyl-L-alpha-aminoacyl-tRNA + H2O = an N-acyl-L-amino acid + a tRNA + H(+)
- PrfA, Protein chain release factor RF1 (COG0216): WCW_RS03350 (WP_013181781.1, 354 aa)
- Efp, Translation elongation factor P (EF-P)/translation initiation factor 5A (eIF-5A) (COG0231): WCW_RS01090 (WP_013181331.1, 189 aa), WCW_RS04195 (WP_013181947.1, 185 aa)
- Tsf, Translation elongation factor EF-Ts (COG0264): WCW_RS09290 (WP_013182962.1, 278 aa)
- InfC, Translation initiation factor IF-3 (COG0290): WCW_RS04430 (WP_013181989.1, 168 aa)
- InfA, Translation initiation factor IF-1 (COG0361): WCW_RS02780 (WP_013181677.1, 72 aa)
- FusA, Translation elongation factor EF-G, a GTPase (COG0480): WCW_RS01470 (WP_013181409.1, 695 aa)
- InfB, Translation initiation factor IF-2, a GTPase (COG0532): WCW_RS04155 (WP_013181938.1, 852 aa)
- PrfB, Protein chain release factor PrfB (COG1186): WCW_RS01830 (WP_211259927.1, 365 aa), WCW_RS07045 (WP_013182518.1, 139 aa)
Not found in this genome: SUI1 (COG0023), SUI2 (COG1093), GCD2 (COG1184), eRF1 (COG1503), GCD7 (COG1601), TIF6 (COG1976), EFB1 (COG2092), SelB (COG3276), PrfC (COG4108), TEF1 (COG5256), GCD11 (COG5257)

Pathway or system: Translation factors.
